Tetrahydrofolate interconversion in Maylandia zebra

Class: One-carbon metabolism. Proteins placed by automatic annotation (unreviewed entries).

Member: glycine hydroxymethyltransferase (EC 2.1.2.1). Genes: ENSMZEG00005006310.1 (A0A3P9BET6), ENSMZEG00005006767.1 (A0A3P9BGD6), ENSMZEG00005007542.1 (A0A3P9BJB3), ENSMZEG00005020591.1 (A0A3P9CZ15)
  (6R)-5,10-methylene-5,6,7,8-tetrahydrofolate + glycine + H2O = (6S)-5,6,7,8-tetrahydrofolate + L-serine [RHEA:15481]
Member: methylenetetrahydrofolate reductase (NADPH) (EC 1.5.1.53); methylenetetrahydrofolate reductase [NAD(P)H] (EC 1.5.1.20). Genes: ENSMZEG00005022039.1 (A0A3P9D4R0), ENSMZEG00005025167.1 (A0A3P9DG59)
  (6S)-5-methyl-5,6,7,8-tetrahydrofolate + NADP(+) = (6R)-5,10-methylene-5,6,7,8-tetrahydrofolate + NADPH + H(+) [RHEA:19817]
Member: methenyltetrahydrofolate cyclohydrolase (EC 3.5.4.9); formate--tetrahydrofolate ligase (EC 6.3.4.3). Genes: ENSMZEG00005027037.1 (A0A3P9DN63)
  (6R)-5,10-methenyltetrahydrofolate + H2O = (6R)-10-formyltetrahydrofolate + H(+) [RHEA:23700]
  (6S)-5,6,7,8-tetrahydrofolate + formate + ATP = (6R)-10-formyltetrahydrofolate + ADP + phosphate [RHEA:20221]
Other members. Genes: ENSMZEG00005017825.1 (A0A3P9CNC0)
